L-tyrosine biosynthesis in Fusarium duplospermum

Class: Amino-acid biosynthesis. Proteins placed by automatic annotation (unreviewed entries).

Sub-pathway: (4-hydroxyphenyl)pyruvate from prephenate (NADP(+) route)
Step 1 of 1: prephenate dehydrogenase (NADP(+)) (EC 1.3.1.13). Genes: CEP54_013530 (A0A428P295)
  prephenate + NADP(+) = 3-(4-hydroxyphenyl)pyruvate + CO2 + NADPH [RHEA:21640]
